Pathway: ABC transporters - Lactobacillus panisapium
KEGG pathway lpai02010
Organism: Lactobacillus panisapium (Prokaryotes > Bacteria > Bacilli > Lactobacillus)
The steps and any description are KEGG's general ones. This genome's genes are matched to them by orthology.
Class: Environmental Information Processing > Membrane transport

Interactions and regulation (reference wiring, genes placed by orthology):
- Orthophosphate is linked to the complex of pstB/GYM71_07390 [pstB] + pstA + pstC + GYM71_07410 [pstS] (relation type not given).
- Orthophosphoric monoester is linked to the complex of phnC + phnE + GYM71_09300 [phnD]/GYM71_09305 [phnD] (relation type not given).
- L-Aspartate/L-Glutamate/L-Glutamine is linked to the complex of GYM71_02990 [peb1A]/GYM71_06785 [peb1A] + GYM71_02995 [peb1B] group (GYM71_02995 [peb1B], GYM71_03000 [peb1B], GYM71_06775 [peb1B], GYM71_06780 [peb1B]) + GYM71_02985 [peb1C]/GYM71_06790 [peb1C] (relation type not given).
- L-Arginine/L-Lysine/L-Histidine is linked to the complex of GYM71_08950 [artQ] + GYM71_08945 [artR] (relation type not given).
- Maltose/Maltodextrin is linked to ugpC/GYM71_01820 [msmX] (relation type not given).
- Betaine/Choline/L-Proline is linked to the complex of GYM71_01460 [opuA]/GYM71_03635 [opuA] + GYM71_03640 [opuBD]/GYM71_03650 [opuBD] + GYM71_01455 [opuC]/GYM71_03645 [opuC] (relation type not given).
- Galactose oligosaccharide/Cyclomaltodextrin/Maltodextrin is linked to the complex of ugpC/GYM71_01820 [msmX] + GYM71_09615 [ganQ] + GYM71_09620 [ganP] + GYM71_09625 [cycB] (relation type not given).
- L-Lysine is linked to the complex of GYM71_00970 [lysY] + GYM71_00975 [lysX1] (relation type not given).
- L-Valine/L-Leucine/L-Isoleucine is linked to the complex of GYM71_01170 [livF] + GYM71_01165 [livG] + GYM71_01160 [livM] + GYM71_01155 [livH] + GYM71_01150 [livK]/GYM71_01175 [livK] (relation type not given).
- Melibiose/Raffinose/Isomaltotriose is linked to ugpC/GYM71_01820 [msmX] (relation type not given).
- Mannitol/D-Sorbitol is linked to ugpC/GYM71_01820 [msmX] (relation type not given).
- D-Methionine is linked to the complex of GYM71_05470 [metN] + GYM71_05465 [metI] + GYM71_05475 [metQ] (relation type not given).
- Sucrose/Maltose/alpha,alpha-Trehalose is linked to ugpC/GYM71_01820 [msmX] (relation type not given).
- Oligopeptide is linked to the complex of GYM71_03040 [oppF] + GYM71_03035 [oppD] + GYM71_03030 [oppC] + GYM71_03025 [oppB] + GYM71_03015 [oppA]/GYM71_03020 [oppA] (relation type not given).
- Cellobiose is linked to ugpC/GYM71_01820 [msmX] (relation type not given).
- alpha-1,5-L-Arabinobiose/alpha-1,5-L-Arabinotriose/alpha-1,5-L-Arabinotetraose is linked to ugpC/GYM71_01820 [msmX] (relation type not given).
- Chitobiose is linked to ugpC/GYM71_01820 [msmX] (relation type not given).
- D-Glucose/D-Mannose is linked to ugpC/GYM71_01820 [msmX] (relation type not given).
- Adenosine/Inosine/Uridine is linked to the complex of GYM71_08760 [bmpA]/GYM71_08765 [bmpA] + GYM71_08745 [nupC] + GYM71_08755 [nupA] + GYM71_08750 [nupB] (relation type not given).
- Biotin is linked to the complex of GYM71_00850 [ecfT]/GYM71_07770 [ecfT] + GYM71_07780 [ecfA1] + GYM71_07775 [ecfA2] (relation type not given).

Genes:
- GYM71_01455: ABC transporter permease/substrate-binding protein [K05845]
- GYM71_03645: osmoprotectant ABC transporter substrate-binding protein [K05845]
- GYM71_03640: ABC transporter permease [K05846]
- GYM71_03650: ABC transporter permease [K05846]
- GYM71_01460: ABC transporter ATP-binding protein [K05847; EC 7.6.2.9]
- GYM71_03635: betaine/proline/choline family ABC transporter ATP-binding protein [K05847; EC 7.6.2.9]
- GYM71_01820: ABC transporter ATP-binding protein [K10112; EC 7.5.2.-]
- ugpC (GYM71_09630): sn-glycerol-3-phosphate ABC transporter ATP-binding protein UgpC [K10112; EC 7.5.2.-]
- GYM71_09625: extracellular solute-binding protein [K15770]
- GYM71_09620: sugar ABC transporter permease [K15771]
- GYM71_09615: ABC transporter permease subunit [K15772]
- GYM71_08760: BMP family ABC transporter substrate-binding protein [K07335]
- GYM71_08765: BMP family ABC transporter substrate-binding protein [K07335]
- GYM71_08750: ABC transporter permease [K23535]
- GYM71_08745: ABC transporter permease [K23536]
- GYM71_08755: ABC transporter ATP-binding protein [K23537]
- GYM71_07410: phosphate ABC transporter substrate-binding protein [K02040]
- pstC (GYM71_07405): phosphate ABC transporter permease subunit PstC [K02037]
- pstA (GYM71_07400): phosphate ABC transporter permease PstA [K02038]
- GYM71_07390: phosphate ABC transporter ATP-binding protein [K02036; EC 7.3.2.1]
- pstB (GYM71_07395): phosphate ABC transporter ATP-binding protein [K02036; EC 7.3.2.1]
- GYM71_09300: phosphate/phosphite/phosphonate ABC transporter substrate-binding protein [K02044]
- GYM71_09305: phosphate/phosphite/phosphonate ABC transporter substrate-binding protein [K02044]
- phnE (GYM71_09285): phosphonate ABC transporter, permease protein PhnE [K02042]
- phnE (GYM71_09290): phosphonate ABC transporter, permease protein PhnE [K02042]
- phnC (GYM71_09295): phosphonate ABC transporter ATP-binding protein [K02041; EC 7.3.2.2]
- GYM71_02990: transporter substrate-binding domain-containing protein [K10039]
- GYM71_06785: transporter substrate-binding domain-containing protein [K10039]
- GYM71_02995: amino acid ABC transporter permease [K10040]
- GYM71_03000: amino acid ABC transporter permease [K10040]
- GYM71_06775: amino acid ABC transporter permease [K10040]
- GYM71_06780: amino acid ABC transporter permease [K10040]
- GYM71_02985: amino acid ABC transporter ATP-binding protein [K10041; EC 7.4.2.1]
- GYM71_06790: amino acid ABC transporter ATP-binding protein [K10041; EC 7.4.2.1]
- GYM71_08950: ABC transporter substrate-binding protein/permease [K17077]
- GYM71_08945: amino acid ABC transporter ATP-binding protein [K23060; EC 7.4.2.1]
- GYM71_00975: ABC transporter substrate-binding protein/permease [K17073]
- GYM71_00970: amino acid ABC transporter ATP-binding protein [K17076]
- GYM71_01150: ABC transporter substrate-binding protein [K01999]
- GYM71_01175: ABC transporter substrate-binding protein [K01999]
- GYM71_01155: branched-chain amino acid ABC transporter permease [K01997]
- GYM71_01160: branched-chain amino acid ABC transporter permease [K01998]
- GYM71_01165: ABC transporter ATP-binding protein [K01995]
- GYM71_01170: ABC transporter ATP-binding protein [K01996]
- GYM71_05475: MetQ/NlpA family ABC transporter substrate-binding protein [K02073]
- GYM71_05465: ABC transporter permease [K02072]
- GYM71_05470: methionine ABC transporter ATP-binding protein [K02071]
- GYM71_03015: peptide ABC transporter substrate-binding protein [K15580]
- GYM71_03020: peptide ABC transporter substrate-binding protein [K15580]
- GYM71_03025: ABC transporter permease [K15581]
- GYM71_03030: ABC transporter permease [K15582]
- GYM71_03035: ABC transporter ATP-binding protein [K15583]
- GYM71_03040: ATP-binding cassette domain-containing protein [K10823]
- GYM71_00850: energy-coupling factor transporter transmembrane protein EcfT [K16785]
- GYM71_07770: energy-coupling factor transporter transmembrane protein EcfT [K16785]
- GYM71_07780: energy-coupling factor transporter ATPase [K16786; EC 7.-.-.-]
- GYM71_07775: energy-coupling factor transporter ATPase [K16787; EC 7.-.-.-]
- GYM71_08175: ABC transporter permease [K11051]
- GYM71_08180: ABC transporter ATP-binding protein [K11050]
- GYM71_03815: hypothetical protein [K20491]
- GYM71_03820: lantibiotic immunity ABC transporter MutG family permease subunit [K20492]
- GYM71_03810: lantibiotic protection ABC transporter ATP-binding subunit [K20490]
- GYM71_05910: ATP-binding cassette domain-containing protein [K18889]
- GYM71_05905: ABC transporter ATP-binding protein [K18890]
- GYM71_03110: ABC transporter ATP-binding protein [K18104; EC 7.6.2.2]
- GYM71_09395: ABC transporter ATP-binding protein [K18104; EC 7.6.2.2]
- GYM71_01445: ABC transporter ATP-binding protein [K18887]
- GYM71_01450: ABC transporter ATP-binding protein [K18888]
- GYM71_01885: ABC-F family ATP-binding cassette domain-containing protein [K18231]
